MapMan bin: Protein translocation > nucleus > nucleocytoplasmic transport > nuclear pore complex (NPC) > transmembrane ring > nucleoporin (GP210)
Species: Panicum hallii
Database: MapMan bin assignment (PLAZA 5.0)
Identifier: 23.5.1.1.4.1
Parent bin: Protein translocation > nucleus > nucleocytoplasmic transport > nuclear pore complex (NPC) > transmembrane ring

Genes assigned to this bin (1):
- Pahal.2G128900
